SNARE interactions in vesicular transport - Candida tropicalis
KEGG pathway ctp04130
Organism: Candida tropicalis (Eukaryotes > Fungi > Ascomycetes > Pichiomycetes)
Projected from a reference pathway through KEGG orthologs, so not all of it need apply to this organism.
Class: Genetic Information Processing > Folding, sorting and degradation

Interactions and regulation (reference wiring, genes placed by orthology):
CTRG_03627 [VAMP4] activates CTRG_02007 [STX1B_2_3].
CTRG_03627 [VAMP4] activates the complex of CTRG_01431 [STX16] + CTRG_05453 [TLG1] + CTRG_00465 [VTI1].
CTRG_04319 [YKT6] activates the complex of CTRG_00465 [VTI1] + CTRG_00786 [STX8]/CTRG_03018 [VAM7] + CTRG_02315 [VAM3].
CTRG_00966 [SFT1] activates the complex of CTRG_04319 [YKT6] + CTRG_05064 [GOSR1] + CTRG_04361 [STX5].
CTRG_02001 [BET1] activates the complex of CTRG_04657 [GOSR2] + CTRG_04361 [STX5].

Genes:
CTRG_02007: protein SSO2 [K08486]
CTRG_02315: hypothetical protein [K21155]
CTRG_01431: conserved hypothetical protein [K08489]
CTRG_04361: conserved hypothetical protein [K08490]
CTRG_00465: conserved hypothetical protein [K08493]
CTRG_05064: hypothetical protein [K08495]
CTRG_04657: conserved hypothetical protein [K08496]
CTRG_02778: hypothetical protein [K08497]
CTRG_05453: conserved hypothetical protein [K08499]
CTRG_00786: conserved hypothetical protein [K08501]
CTRG_03018: hypothetical protein [K08502]
CTRG_02001: conserved hypothetical protein [K08504]
CTRG_00966: conserved hypothetical protein [K08505]
CTRG_02787: predicted protein [K08507]
CTRG_03627: hypothetical protein [K08513]
CTRG_01116: conserved hypothetical protein [K08515]
CTRG_04319: hypothetical protein [K08516]
